Mureine biosynthesis in Methanobacterium lacus AL-21

Genome GCF_000191585.1 (Euryarchaeota); 6 of 11 orthologous groups present.

- MurD, UDP-N-acetylmuramoylalanine-D-glutamate ligase (COG0771; EC 6.3.2.9): METBO_RS10965 (WP_013645781.1, 470 aa), METBO_RS11195 (WP_013645829.1, 407 aa)
- MurE, UDP-N-acetylmuramyl tripeptide synthase (COG0769; EC 6.3.2.13): METBO_RS05870 (WP_144017527.1, 441 aa), METBO_RS09675 (WP_013645526.1, 491 aa), METBO_RS10960 (WP_013645780.1, 486 aa), METBO_RS10970 (WP_013645782.1, 508 aa)
- MurF, UDP-N-acetylmuramyl pentapeptide synthase (COG0770; EC 6.3.2.10): METBO_RS11585 (WP_013645907.1, 447 aa)
- Rfe, UDP-N-acetylmuramyl pentapeptide phosphotransferase/UDP-N-acetylglucosamine-1-phosphate transferase (COG0472; EC 2.7.8.13): METBO_RS10955 (WP_144017563.1, 361 aa)
- MurG, UDP-N-acetylglucosamine:LPS N-acetylglucosamine transferase (COG0707; EC 2.4.1.227): METBO_RS00395 (WP_013643685.1, 356 aa), METBO_RS10155 (WP_013645625.1, 355 aa)
- DdlA, D-alanine-D-alanine ligase (COG1181; EC 6.3.2.4): METBO_RS06300 (WP_013644851.1, 328 aa)
Not found in this genome: MurA (COG0766), MurB (COG0812), MurC (COG0773), MurI (COG0796), Alr (COG0787)
